Organism: Zea mays CML277
Source: MaizeGDB_E2P2_CML277 E2P2 pathway table (computationally predicted pathway/genome database)

Reaction steps:
1. S-adenosyl-L-methionine + O-phosphoethanolamine => H+ + S-adenosyl-L-homocysteine + N-methylethanolamine phosphate (EC 2.1.1.103)
   enzyme: phosphoethanolamine N-methyltransferase, encoded by Zm00024ab046490, Zm00024ab110770, Zm00024ab115840, Zm00024ab158700, Zm00024ab225220, Zm00024ab226980, Zm00024ab254740, Zm00024ab269390, Zm00024ab300240, Zm00024ab348670, Zm00024ab353300, Zm00024ab368720, Zm00024ab375730
2. H+ + N-methylethanolamine phosphate + CTP => CDP-N-methylethanolamine + diphosphate (EC 2.7.7.57)
   no enzyme is linked to this step in the database
3. CDP-N-methylethanolamine + a 1,2-diacyl-sn-glycerol => a phosphatidyl-N-methylethanolamine + CMP + H+ (EC 2.7.8)
   no enzyme is linked to this step in the database
4. S-adenosyl-L-methionine + a phosphatidyl-N-methylethanolamine => a phosphatidyl-N-dimethylethanolamine + H+ + S-adenosyl-L-homocysteine (EC 2.1.1.71)
   enzyme: phosphatidyl-N-methylethanolamine N-methyltransferase, encoded by Zm00024ab187620
5. S-adenosyl-L-methionine + a phosphatidyl-N-dimethylethanolamine => a phosphatidylcholine + S-adenosyl-L-homocysteine + H+ (EC 2.1.1.71)
   enzyme: phosphatidyl-N-methylethanolamine N-methyltransferase, encoded by Zm00024ab187620

Genes (14): Zm00024ab046490, Zm00024ab110770, Zm00024ab115840, Zm00024ab158700, Zm00024ab225220, Zm00024ab226980, Zm00024ab254740, Zm00024ab269390, Zm00024ab300240, Zm00024ab348670, Zm00024ab353300, Zm00024ab368720, Zm00024ab375730, Zm00024ab187620

This is the pathway phosphatidylcholine biosynthesis III

Identifier: PWY4FS-3
Pathway class: Phosphatidylcholine Biosynthesis
Evidence in the reference record: experimental
References: PMID 16666464, 16666397, 7998981

Summary (from the reference record of this pathway):
Phosphatidylcholine is one of the major constituents of membrane phospholipids (see superpathway of phospholipid biosynthesis II (plants)). The phosphatidylcholine biosynthetic pathways vary among different organisms. There are at least four alternative routes have been reported in plants. Two additional routes were reported in animals[PMID 438165] and bacteria[PMID 10858449]. 1) The Kennedy pathway (phosphatidylcholine biosynthesis I) depends on choline kinase and on the availability of choline. 2) The second pathway (phosphatidylcholine biosynthesis II) depends on three consecutive N-methylation steps that are carried out on phospho-bases, phosphoethanolamine, phospho-N-methylethanolamine, and phospho-N-dimethylethanolamine. 3) The third pathway (depicted here) depends on an initial N-methylation with phospho-base phosphoethanolamine, and followed by two downstream N-methylations on phosphatidyl-bases, phosphatidyl-N-methylethanolamine and phosphatidyl-N-dimethylethanolamine. In plants, phosphatidyl-N-methylethanolamine is believed to be derived from CDP-methylethanolamine, whereas in animals, it is a direct methylation product from phosphatidylethanolamine[PMID 438165]. 4) The forth pathway (phosphatidylcholine biosynthesis IV) depends on two N-methylations with phospho-base phosphoethanolamine and phospho-N-methylethanolamine, followed by a downstream N-methylation on phosphatidyl-base phosphatidyl-N-dimethylethanolamine. Radio tracer experiments with crude cell extracts suggested such a pathway in soybean and carrot [PMID 16666464].
